A KEGG organism pathway
Organism: Prevotella denticola (Prokaryotes > Bacteria > Bacteroidota > Prevotella)
Genes are placed on KEGG's reference pathway by orthology. The organism may not use every step.

Reaction sequence 1 (genes listed for only part of it):
(1) D-Glyceraldehyde 3-phosphate + Pyruvate <=> 1-Deoxy-D-xylulose 5-phosphate. Pyruvate + D-Glyceraldehyde 3-phosphate <=> 1-Deoxy-D-xylulose 5-phosphate + CO2 (R05636, EC 2.2.1.7). Catalysed by 1-deoxy-D-xylulose-5-phosphate synthase: dxs (HMPREF9137_0229), HMPREF9137_1739.
(2) 1-Deoxy-D-xylulose 5-phosphate => 2-C-Methyl-D-erythritol 4-phosphate. 2-C-Methyl-D-erythritol 4-phosphate + NADP+ <=> 1-Deoxy-D-xylulose 5-phosphate + NADPH + H+ (R05688, EC 1.1.1.267). Catalysed by 1-deoxy-D-xylulose-5-phosphate reductoisomerase: dxr (HMPREF9137_0835).
(3) 2-C-Methyl-D-erythritol 4-phosphate => 4-(Cytidine 5'-diphospho)-2-C-methyl-D-erythritol. 2-C-Methyl-D-erythritol 4-phosphate + CTP <=> 4-(Cytidine 5'-diphospho)-2-C-methyl-D-erythritol + Diphosphate (R05633, EC 2.7.7.60). Catalysed by 2-C-methyl-D-erythritol 4-phosphate cytidylyltransferase: ispD (HMPREF9137_0710).
(4) 4-(Cytidine 5'-diphospho)-2-C-methyl-D-erythritol => 2-Phospho-4-(cytidine 5'-diphospho)-2-C-methyl-D-erythritol. 4-(Cytidine 5'-diphospho)-2-C-methyl-D-erythritol + ATP <=> 2-Phospho-4-(cytidine 5'-diphospho)-2-C-methyl-D-erythritol + ADP (R05634, EC 2.7.1.148). Catalysed by 4-diphosphocytidyl-2-C-methyl-D-erythritol kinase: ispE (HMPREF9137_2478).
(5) 2-Phospho-4-(cytidine 5'-diphospho)-2-C-methyl-D-erythritol => 2-C-Methyl-D-erythritol 2,4-cyclodiphosphate. 2-Phospho-4-(cytidine 5'-diphospho)-2-C-methyl-D-erythritol <=> 2-C-Methyl-D-erythritol 2,4-cyclodiphosphate + CMP (R05637, EC 4.6.1.12). Catalysed by 2-C-methyl-D-erythritol 2,4-cyclodiphosphate synthase: ispF (HMPREF9137_0681).
(6) 2-C-Methyl-D-erythritol 2,4-cyclodiphosphate => 1-Hydroxy-2-methyl-2-butenyl 4-diphosphate. 2-C-Methyl-D-erythritol 2,4-cyclodiphosphate + 2 Reduced ferredoxin <=> 1-Hydroxy-2-methyl-2-butenyl 4-diphosphate + H2O + 2 Oxidized ferredoxin (R08689, EC 1.17.7.1). Catalysed by (E)-4-hydroxy-3-methylbut-2-enyl-diphosphate synthase: ispG (HMPREF9137_0511). Alternatively: 1-Hydroxy-2-methyl-2-butenyl 4-diphosphate + H2O + Oxidized flavodoxin <=> 2-C-Methyl-D-erythritol 2,4-cyclodiphosphate + Reduced flavodoxin (R10859, EC 1.17.7.3). Catalysed by (E)-4-hydroxy-3-methylbut-2-enyl-diphosphate synthase: ispG.
(7) 1-Hydroxy-2-methyl-2-butenyl 4-diphosphate => Isopentenyl diphosphate. 1-Hydroxy-2-methyl-2-butenyl 4-diphosphate + 2 Reduced ferredoxin + 2 H+ <=> Isopentenyl diphosphate + 2 Oxidized ferredoxin + H2O (R05884, EC 1.17.7.4). Catalysed by 4-hydroxy-3-methylbut-2-en-1-yl diphosphate reductase: ispH (HMPREF9137_1338).
(8) Isopentenyl diphosphate <=> Dimethylallyl diphosphate. Reaction R01123. No gene is listed for this step.

Reaction sequence 2:
(1) Dimethylallyl diphosphate + Isopentenyl diphosphate => Geranyl diphosphate. Dimethylallyl diphosphate + Isopentenyl diphosphate <=> Diphosphate + Geranyl diphosphate (R01658, EC 2.5.1.1). Catalysed by geranylgeranyl diphosphate synthase, type II: HMPREF9137_2101.
(2) Geranyl diphosphate + Isopentenyl diphosphate => trans,trans-Farnesyl diphosphate. Geranyl diphosphate + Isopentenyl diphosphate <=> Diphosphate + trans,trans-Farnesyl diphosphate (R02003, EC 2.5.1.10). Catalysed by geranylgeranyl diphosphate synthase, type II: HMPREF9137_2101.
(3) trans,trans-Farnesyl diphosphate + Isopentenyl diphosphate => Geranylgeranyl diphosphate. trans,trans-Farnesyl diphosphate + Isopentenyl diphosphate <=> Diphosphate + Geranylgeranyl diphosphate (R02061, EC 2.5.1.29). Catalysed by geranylgeranyl diphosphate synthase, type II: HMPREF9137_2101.

Further reactions:
  1-Hydroxy-2-methyl-2-butenyl 4-diphosphate => Dimethylallyl diphosphate. Dimethylallyl diphosphate + 2 Oxidized ferredoxin + H2O <=> 1-Hydroxy-2-methyl-2-butenyl 4-diphosphate + 2 Reduced ferredoxin + 2 H+ (R08210, EC 1.17.7.4). Catalysed by 4-hydroxy-3-methylbut-2-en-1-yl diphosphate reductase: ispH.
  trans,trans-Farnesyl diphosphate => di-trans,poly-cis-Undecaprenyl diphosphate. trans,trans-Farnesyl diphosphate + 8 Isopentenyl diphosphate <=> di-trans,poly-cis-Undecaprenyl diphosphate + 8 Diphosphate (R06447, EC 2.5.1.31). Catalysed by undecaprenyl diphosphate synthase: uppS (HMPREF9137_0559).
  trans,trans-Farnesyl diphosphate => all-trans-Octaprenyl diphosphate. trans,trans-Farnesyl diphosphate + 5 Isopentenyl diphosphate <=> all-trans-Octaprenyl diphosphate + 5 Diphosphate (R09248, EC 2.5.1.90). Catalysed by octaprenyl-diphosphate synthase: HMPREF9137_0579.

This pathway is Terpenoid backbone biosynthesis - Prevotella denticola.
KEGG pathway pdn00900
Class: Metabolism > Metabolism of terpenoids and polyketides
